PpGpp biosynthesis in Priestia megaterium QM B1551

Class: Purine metabolism. Proteins placed by automatic annotation (unreviewed entries).

Sub-pathway: ppGpp from GTP
Step 1 of 2: GTP diphosphokinase (EC 2.7.6.5). Genes: relA (BMQ_4631, D5DT23)
  GTP + ATP = guanosine 3'-diphosphate 5'-triphosphate + AMP [RHEA:22088]

Not placed at a step:
Other members. Genes: BMQ_0728 (D5E042)
